A0A8I5ZQ64
Organism: Rattus norvegicus (translated from human by orthology)
Evidence: text mining, prediction, high-throughput screens or automatic expansion of pathway diagrams; not curated as such by hand
Identifier: A0A8I5ZQ64

Text-mined or predicted regulation:
- Transcription factors without a cited paper, each regulates transcription of A0A8I5ZQ64: A0A8I5ZMQ8 [JASPAR, PAZAR, DoRothEA confidence C]; E2f4, Egr1, Ets1 [PAZAR, DoRothEA confidence D]